Glutathione metabolism in Hartmannibacter diazotrophicus

Class: Sulfur metabolism. Proteins placed by automatic annotation (unreviewed entries).

Member: glutathione gamma-glutamate hydrolase (EC 3.4.19.13); gamma-glutamyltransferase (EC 2.3.2.2). Genes: ywrD_1 (HDIA_0010, A0A2C9D170)
  glutathione + H2O = L-cysteinylglycine + L-glutamate [RHEA:28807]
  an N-terminal (5-L-glutamyl)-[peptide] + an alpha-amino acid = 5-L-glutamyl amino acid + an N-terminal L-alpha-aminoacyl-[peptide] [RHEA:23904]
  an S-substituted glutathione + H2O = an S-substituted L-cysteinylglycine + L-glutamate [RHEA:59468]
